MapMan bin: Protein biosynthesis > mRNA quality control > NMD Nonsense-Mediated Decay > eRF1-eRF3 aberrant mRNA detection complex
Species: Brachypodium distachyon
Database: MapMan bin assignment (PLAZA 5.0)
Identifier: 17.3.2.1
Parent bin: Protein biosynthesis > mRNA quality control > NMD Nonsense-Mediated Decay
Child terms with annotated genes: Protein biosynthesis > mRNA quality control > NMD Nonsense-Mediated Decay > eRF1-eRF3 aberrant mRNA detection complex > component eRF1 (4); Protein biosynthesis > mRNA quality control > NMD Nonsense-Mediated Decay > eRF1-eRF3 aberrant mRNA detection complex > GTPase component eRF3 (2)

Protein biosynthesis > mRNA quality control > NMD Nonsense-Mediated Decay > eRF1-eRF3 aberrant mRNA detection complex > component eRF1 (4):
- LOC100821402 (eukaryotic peptide chain release factor subunit 1-2)
- LOC100821160 (eukaryotic peptide chain release factor subunit 1-3)
- LOC100844328 (eukaryotic peptide chain release factor subunit 1-3)
- LOC100824892 (eukaryotic peptide chain release factor subunit 1-2)

Protein biosynthesis > mRNA quality control > NMD Nonsense-Mediated Decay > eRF1-eRF3 aberrant mRNA detection complex > GTPase component eRF3 (2):
LOC100835861, LOC100841181
